# Chromatin organisation > DNA methylation > RNA-directed DNA methylation (RdDM) pathway > downstream SUVH-DNAJ methylation reader complex > methylated DNA binding component SUVH1/3

Organism: Brassica napus
Source: MapMan bin assignment (PLAZA 5.0)

Genes assigned to this bin (10):
- C06p47290
- C02p02110
- C09p71810
- A07p39080
- A03p01980
- A10p31190
- A07p29970
- C03p02340
- C06p34300
- C09p71800

Identifier: 12.5.1.16.1
Parent bin: Chromatin organisation > DNA methylation > RNA-directed DNA methylation (RdDM) pathway > downstream SUVH-DNAJ methylation reader complex
